Organism: Clostridium thermopalmarium DSM 5974. Proteins placed by automatic annotation (unreviewed entries).

Sub-pathway: D-ribose 5-phosphate from beta-D-ribopyranose
Step 1 of 2: D-ribose pyranase (EC 5.4.99.62). Genes: rbsD (CPAL_11990, A0A2T0ATD9)
  beta-D-ribopyranose = beta-D-ribofuranose [RHEA:25432]
Step 2 of 2: ribokinase (EC 2.7.1.15). Genes: rbsK (CPAL_12000, A0A2T0ATF1)
  D-ribose + ATP = D-ribose 5-phosphate + ADP + H(+) [RHEA:13697]

Pathway: D-ribose degradation (carbohydrate metabolism) in Clostridium thermopalmarium DSM 5974.
